Chromatin organisation > post-translational histone modification > histone lysine methylation > JmjC group histone demethylase activities
Erigeron canadensis, MapMan bin assignment (PLAZA 5.0)

Identifier: 12.3.3.8
Parent bin: Chromatin organisation > post-translational histone modification > histone lysine methylation
Child terms with annotated genes: Chromatin organisation > post-translational histone modification > histone lysine methylation > JmjC group histone demethylase activities > histone demethylase (KDM3) (18); Chromatin organisation > post-translational histone modification > histone lysine methylation > JmjC group histone demethylase activities > histone demethylase (KDM5) (1); Chromatin organisation > post-translational histone modification > histone lysine methylation > JmjC group histone demethylase activities > histone demethylase (JMJD6) (2); Chromatin organisation > post-translational histone modification > histone lysine methylation > JmjC group histone demethylase activities > histone demethylase (PKDM7) (4); Chromatin organisation > post-translational histone modification > histone lysine methylation > JmjC group histone demethylase activities > histone demethylase (PKDM8) (3); Chromatin organisation > post-translational histone modification > histone lysine methylation > JmjC group histone demethylase activities > histone demethylase (PKDM9) (2); Chromatin organisation > post-translational histone modification > histone lysine methylation > JmjC group histone demethylase activities > histone demethylase (PKDM11) (1); Chromatin organisation > post-translational histone modification > histone lysine methylation > JmjC group histone demethylase activities > histone demethylase (PKDM12) (1)

Chromatin organisation > post-translational histone modification > histone lysine methylation > JmjC group histone demethylase activities > histone demethylase (KDM3) (18):
- ECA240G1270
- ECA233G4511
- ECA233G2018
- ECA240G3132
- ECA234G2810
- ECA233G1131
- ECA236G3876
- ECA233G3112
- ECA233G0339
- ECA240G4509
- ECA233G2366
- ECA236G4774
- ECA248G3264
- ECA240G0955
- ECA248G1694
- ECA233G4932
- ECA233G1404
- ECA233G6018

Chromatin organisation > post-translational histone modification > histone lysine methylation > JmjC group histone demethylase activities > histone demethylase (KDM5) (1):
ECA246G1250

Chromatin organisation > post-translational histone modification > histone lysine methylation > JmjC group histone demethylase activities > histone demethylase (JMJD6) (2):
ECA232G3235, ECA233G1363

Chromatin organisation > post-translational histone modification > histone lysine methylation > JmjC group histone demethylase activities > histone demethylase (PKDM7) (4):
ECA232G3831, ECA238G1839, ECA236G0498, ECA236G1747

Chromatin organisation > post-translational histone modification > histone lysine methylation > JmjC group histone demethylase activities > histone demethylase (PKDM8) (3):
ECA234G1314, ECA240G2154, ECA246G0743

Chromatin organisation > post-translational histone modification > histone lysine methylation > JmjC group histone demethylase activities > histone demethylase (PKDM9) (2):
- ECA247G2850
- ECA238G3754

Chromatin organisation > post-translational histone modification > histone lysine methylation > JmjC group histone demethylase activities > histone demethylase (PKDM11) (1):
- ECA232G2495

Chromatin organisation > post-translational histone modification > histone lysine methylation > JmjC group histone demethylase activities > histone demethylase (PKDM12) (1):
- ECA233G0260
